A KEGG organism pathway
Organism: Sphingosinicella microcystinivorans (Prokaryotes > Bacteria > Alphaproteobacteria > Sphingosinicella)
The steps and any description are KEGG's general ones. This genome's genes are matched to them by orthology.

[Reactions]
* Propenoyl-CoA <=> 3-Hydroxypropionyl-CoA. 3-Hydroxypropionyl-CoA <=> Propenoyl-CoA + H2O (R03045, EC 4.2.1.17). Catalysed by 3-hydroxyacyl-CoA dehydrogenase / enoyl-CoA hydratase / 3-hydroxybutyryl-CoA epimerase: SmB9_27450.
* 3-Oxopropanoate => Acetyl-CoA. 3-Oxopropanoate + CoA + NAD+ <=> Acetyl-CoA + CO2 + NADH + H+ (R00705, EC 1.2.1.18, 1.2.1.27). Catalysed by malonate-semialdehyde dehydrogenase (acetylating) / methylmalonate-semialdehyde dehydrogenase: SmB9_35850.
* 3-Oxopropanoate => Acetyl-CoA. 3-Oxopropanoate + CoA + NADP+ <=> Acetyl-CoA + CO2 + NADPH + H+ (R00706, EC 1.2.1.18). Catalysed by malonate-semialdehyde dehydrogenase (acetylating) / methylmalonate-semialdehyde dehydrogenase: SmB9_35850.
* 3-Oxopropanoate <=> beta-Alanine. L-Alanine + 3-Oxopropanoate <=> Pyruvate + beta-Alanine (R00907, EC 2.6.1.18). Catalysed by beta-alanine--pyruvate transaminase: SmB9_21660.
* beta-Alanine => Pantothenate. ATP + (R)-Pantoate + beta-Alanine <=> AMP + Diphosphate + Pantothenate (R02473, EC 6.3.2.1). Catalysed by pantoate--beta-alanine ligase: panC (SmB9_19160).
* 3-Aminopropanal => beta-Alanine. 3-Aminopropanal + NAD+ + H2O <=> beta-Alanine + NADH + H+ (R00904, EC 1.2.1.3). Catalysed by aldehyde dehydrogenase (NAD+): SmB9_17560, SmB9_11360, aldA (SmB9_20040), SmB9_32880.
* Spermidine => 1,3-Diaminopropane + 4-Aminobutyraldehyde. Spermidine + Oxygen + H2O <=> 1,3-Diaminopropane + 4-Aminobutyraldehyde + Hydrogen peroxide (R01914, EC 1.5.99.6). Catalysed by spermidine dehydrogenase: spdH (SmB9_04860).
* 4-Aminobutyraldehyde => 4-Aminobutanoate. 4-Aminobutyraldehyde + NAD+ + H2O <=> 4-Aminobutanoate + NADH + H+ (R02549, EC 1.2.1.19, 1.2.1.3). Catalysed by aldehyde dehydrogenase (NAD+): SmB9_17560, SmB9_11360, aldA, SmB9_32880; aminobutyraldehyde dehydrogenase: SmB9_30100.

Name of this pathway: beta-Alanine metabolism - Sphingosinicella microcystinivorans
KEGG pathway smic00410
Class: Metabolism > Metabolism of other amino acids
